Clusters of the STRING functional association network
Organism: Bacteroides thetaiotaomicron VPI-5482

Mixed, incl. Sporulation, and Sodium/solute symporter: BT_3618, BT_3619, BT_3621, BT_3622, BT_3623
Mixed, incl. NlpC/P60 family, and Amide transport: BT_1086, BT_1087, BT_1088, BT_1313, BT_1314
Mixed, incl. NAD catabolic process, and Response to starvation: BT_1740, BT_1741, BT_1742, BT_1744, BT_2813, BT_2815
Mixed, incl. Protein transport, and Penicillin binding: BT_0635, BT_0636, BT_0812, BT_0813, BT_1185, BT_1428, BT_1568, BT_1569, BT_1570, BT_1571, BT_2052, BT_2053, BT_2054, BT_2055, BT_2059, BT_2663, BT_2664, BT_2665, BT_2666, BT_2667, BT_2668, BT_2669, BT_2784, BT_2785, BT_3056, BT_3170, BT_3192, BT_3193a, BT_3193, BT_3194, BT_3262, BT_3421, BT_3422, BT_3423, BT_3424, BT_3426, BT_3896, BT_3898, BT_3899, BT_3900, BT_3919, BT_3920, BT_3921, BT_3922, BT_4198, BT_4199, BT_4200, BT_4201, BT_4202, BT_4368, BT_4373
Mixed, incl. Protein transport, and Penicillin binding: BT_0635, BT_0636, BT_0812, BT_0813, BT_1185, BT_1428, BT_1568, BT_1569, BT_1570, BT_1571, BT_2052, BT_2053, BT_2054, BT_2055, BT_2059, BT_2663, BT_2664, BT_2665, BT_2666, BT_2667, BT_2668, BT_2669, BT_2784, BT_2785, BT_3421, BT_3422, BT_3423, BT_3424, BT_3426, BT_3896, BT_3898, BT_3899, BT_3900, BT_3919, BT_3920, BT_3921, BT_3922, BT_4198, BT_4199, BT_4200, BT_4201, BT_4202, BT_4368, BT_4373
Mixed, incl. Peptidase M56, and Penicillinase repressor: BT_0635, BT_0636, BT_0812, BT_0813, BT_1185, BT_2052, BT_2053, BT_2054, BT_2055, BT_2059, BT_3896, BT_3898, BT_3899, BT_3900, BT_3919, BT_3920, BT_3921, BT_3922, BT_4198, BT_4199, BT_4200, BT_4201, BT_4202, BT_4368, BT_4373
Protein transport, and DJ-1/PfpI: BT_2052, BT_2053, BT_2054, BT_2055, BT_2059, BT_3919, BT_3920, BT_3921, BT_3922, BT_4368, BT_4373
Mixed, incl. Biopolymer transport protein ExbD/TolR, and Signal-anchor: BT_2052, BT_2053, BT_2055, BT_2059, BT_4368, BT_4373
ATP synthesis: atpD, BT_0712, atpB, atpF, atpH, atpA, atpG
Peptidase M56, and Penicillinase repressor: BT_0635, BT_0636, BT_0812, BT_0813, BT_3898, BT_3899, BT_3900, BT_4198, BT_4199, BT_4200, BT_4201
Peptidase M56, and Penicillinase repressor: BT_0812, BT_0813, BT_4198, BT_4199, BT_4200, BT_4201
Mixed, incl. Biopolymer transport protein ExbD/TolR, and Antibiotic biosynthesis monooxygenase: BT_1428, BT_2663, BT_2664, BT_2665, BT_2666, BT_2667, BT_2668, BT_2669, BT_2784, BT_2785, BT_3421, BT_3422, BT_3423, BT_3424, BT_3426
Mixed, incl. Biopolymer transport protein ExbD/TolR, and Antibiotic biosynthesis monooxygenase: BT_1428, BT_2663, BT_2664, BT_2665, BT_2666, BT_2667, BT_2668, BT_2669, BT_2784, BT_2785
Biopolymer transport protein ExbD/TolR, and PBP domain: BT_2664, BT_2665, BT_2666, BT_2667, BT_2668
Mixed, incl. Vitamin transport: BT_3421, BT_3422, BT_3423, BT_3424, BT_3426
Mixed, incl. Propionate metabolic process, and Domain of unknown function (DUF4934): BT_3056, BT_3192, BT_3193a, BT_3193, BT_3194
Mixed, incl. VirE N-terminal domain, and Histone-like DNA-binding protein: BT_0240, BT_0281, BT_0403, BT_0542, BT_0615, BT_0727, BT_0766, BT_0779, BT_0795, BT_1061, BT_1175, BT_1426, BT_1637, BT_1638, BT_1668, BT_1702, BT_1703, BT_1796, BT_1798, BT_1799, BT_1868, BT_1894, BT_2026, BT_2027, BT_2028, BT_2147, BT_2370, BT_2379, BT_2502, BT_2503, BT_2504, BT_2538, BT_2745, BT_2746, BT_2775, BT_2889, BT_2929, BT_2930, BT_2931, BT_2932, BT_3052, BT_3061, BT_3062, BT_3196, BT_3385, BT_3413, BT_3442, BT_3478, BT_3508, BT_3536, BT_3827, BT_4162, BT_4292, BT_4502, BT_4510, BT_4620, BT_4734, BT_4735
Mixed, incl. VirE N-terminal domain, and Histone-like DNA-binding protein: BT_0240, BT_0281, BT_0403, BT_0542, BT_0615, BT_0727, BT_0766, BT_0779, BT_0795, BT_1061, BT_1175, BT_1426, BT_1637, BT_1638, BT_1668, BT_1702, BT_1703, BT_1868, BT_1894, BT_2028, BT_2147, BT_2370, BT_2379, BT_2502, BT_2503, BT_2504, BT_2538, BT_2745, BT_2746, BT_2775, BT_2889, BT_2929, BT_2930, BT_2931, BT_2932, BT_3052, BT_3061, BT_3062, BT_3196, BT_3385, BT_3413, BT_3442, BT_3478, BT_3508, BT_3536, BT_3827, BT_4162, BT_4292, BT_4502, BT_4510, BT_4620, BT_4734, BT_4735
Mixed, incl. Protein of unknown function DUF3987), and VirE N-terminal domain: BT_1061, BT_1175, BT_1426, BT_1637, BT_1638, BT_1668, BT_1702, BT_1703, BT_1894, BT_2028, BT_2147, BT_2379, BT_2502, BT_2503, BT_2504, BT_2745, BT_2746, BT_3061, BT_3196, BT_3413, BT_3478, BT_3508, BT_3536, BT_4502, BT_4620, BT_4734
Mixed, incl. Protein of unknown function DUF3987), and Domain of unknown function DUF4476: BT_1175, BT_1637, BT_1638, BT_1668, BT_1702, BT_1703, BT_1894, BT_2147, BT_2379, BT_2502, BT_2503, BT_2504, BT_2745, BT_2746, BT_3478, BT_3508, BT_3536, BT_4502, BT_4620, BT_4734
Mixed, incl. Protein of unknown function DUF3987), and VirE N-terminal domain: BT_1175, BT_1637, BT_1638, BT_1668, BT_1702, BT_1703, BT_1894, BT_2147, BT_2745, BT_2746, BT_3478, BT_3536, BT_4502, BT_4620, BT_4734
Mixed, incl. Acyltransferase family, and TonB, C-terminal: BT_1175, BT_1668, BT_1894, BT_2147, BT_3536
Primase, C-terminal 2, and VirE N-terminal domain: BT_1637, BT_1638, BT_1702, BT_1703, BT_3478, BT_4620, BT_4734
Mixed, incl. LexA-like, and Protein of unknown function (DUF3575): BT_1061, BT_1426, BT_2028, BT_3061, BT_3196, BT_3413
Mixed, incl. Putative DNA-binding protein, HU-related, and Virulence-associated protein E: BT_0240, BT_0281, BT_0403, BT_0542, BT_0615, BT_0727, BT_0766, BT_0779, BT_0795, BT_1868, BT_2370, BT_2538, BT_2775, BT_2889, BT_2929, BT_3052, BT_3062, BT_3385, BT_3442, BT_3827, BT_4162, BT_4292, BT_4510, BT_4735
Mixed, incl. Virulence-associated protein E, and Clostripain family: BT_0727, BT_1868, BT_2370, BT_2775, BT_2889, BT_3052, BT_3385, BT_3442, BT_3827, BT_4292, BT_4510
Virulence-associated protein E, and Signal transduction response regulator, C-terminal effector: BT_1868, BT_2370, BT_3442, BT_4292, BT_4510
RNA polymerase, and UvrB, interaction domain: mfd, BT_0574, greA, rpoC, rpoB
Putative DNA-binding protein, HU-related: BT_0281, BT_0403, BT_0795, BT_2929, BT_3062, BT_4735
Mostly uncharacterized, incl. Helix-hairpin-helix motif, and Domain of unknown function DUF4488: BT_0171, BT_0761, BT_0964, BT_1162, BT_1226, BT_1227, BT_1460, BT_1755, BT_2073, BT_2828, BT_3167, BT_3624, BT_3673
Mixed, incl. Helix-hairpin-helix motif, and Domain of unknown function DUF4488: BT_0964, BT_1460, BT_1755, BT_2073, BT_3167, BT_3624, BT_3673
Mixed, incl. SusE outer membrane protein, and Alpha-L-arabinofuranosidase, C-terminal: BT_3087, BT_3088, BT_3089, BT_3090, BT_3091, BT_3092, BT_3093, BT_3094, BT_3095, BT_3096
Mixed, incl. SusE outer membrane protein, and Domain of unknown function DUF6377: BT_3087, BT_3088, BT_3089, BT_3090, BT_3091
Mixed, incl. Alpha-L-arabinofuranosidase, C-terminal, and Domain of unknown function (DUF4976): BT_3092, BT_3093, BT_3094, BT_3095, BT_3096
Mixed, incl. Protein of unknown function DUF4858, and Outer membrane protein beta-barrel domain: BT_1556, BT_1557, BT_1558, BT_1559, BT_1561, rlmH
Mixed, incl. Electron transfer flavoprotein domain, and Oxidoreductase activity, acting on a sulfur group of donors, disulfide as acceptor: BT_1804, BT_1805, BT_1806, BT_1807, BT_1808, BT_1809, BT_1810
Mixed, incl. Leucine-rich repeat domain superfamily, and Rubrerythrin: BT_0206, BT_0207, BT_0208, BT_0209, BT_0210, BT_0211, BT_0212, BT_0213, BT_0214, BT_0215, BT_0216, BT_0217
Mixed, incl. Leucine-rich repeat domain superfamily, and Protein of unknown function DUF4843: BT_0206, BT_0207, BT_0208, BT_0209, BT_0210, BT_0211
Aminoacyl-tRNA synthetase: thrS, pheT, ileS, aspS, proS, BT_1325, pheS, hisS, lysS, gltX, argS, metG, leuS, tyrS, asnS, BT_4312, valS
Aminoacyl-tRNA synthetase: pheT, ileS, proS, BT_1325, pheS, lysS, gltX, argS, metG, leuS, tyrS, asnS
